Pathway: Pyrimidine metabolism - Mongoliitalea daihaiensis
KEGG pathway mda00240
Organism: Mongoliitalea daihaiensis (Prokaryotes > Bacteria > Bacteroidota > Mongoliitalea)
The steps and any description are KEGG's general ones. This genome's genes are matched to them by orthology.
Class: Metabolism > Nucleotide metabolism

## Pyrimidine ribonucleotide biosynthesis, UMP => UDP/UTP,CDP/CTP (module M00052, complete in this genome)
(1) UMP <=> UDP. ATP + UMP <=> ADP + UDP (R00158, EC 2.7.4.22). Catalysed by uridylate kinase: IPZ59_09610.
(2) UDP <=> UTP. ATP + UDP <=> ADP + UTP (R00156, EC 2.7.4.6). Catalysed by nucleoside-diphosphate kinase: IPZ59_06050.
(3) UTP => CTP. ATP + UTP + Ammonia <=> ADP + Orthophosphate + CTP (R00571, EC 6.3.4.2). Catalysed by CTP synthase: IPZ59_12640. Alternatively: ATP + UTP + L-Glutamine + H2O <=> ADP + Orthophosphate + CTP + L-Glutamate (R00573, EC 6.3.4.2). Catalysed by CTP synthase: IPZ59_12640.
(4) CTP <=> CDP. ATP + CDP <=> ADP + CTP (R00570, EC 2.7.4.6). Catalysed by nucleoside-diphosphate kinase: IPZ59_06050.

## Deoxyribonucleotide biosynthesis, ADP/GDP/CDP/UDP => dATP/dGTP/dCTP/dUTP (module M00053, complete in this genome)
(1) ADP => dADP. dADP + Thioredoxin disulfide + H2O <=> Thioredoxin + ADP (R02017, EC 1.17.4.1). Catalysed by ribonucleoside-diphosphate reductase alpha chain: IPZ59_10155; ribonucleoside-diphosphate reductase beta chain: IPZ59_10150.
(2) dADP => dATP. ATP + dADP <=> ADP + dATP (R01137, EC 2.7.4.6). Catalysed by nucleoside-diphosphate kinase: IPZ59_06050.
(3) New starting compound: GDP => dGDP. dGDP + Thioredoxin disulfide + H2O <=> GDP + Thioredoxin (R02019, EC 1.17.4.1). Catalysed by ribonucleoside-diphosphate reductase alpha chain: IPZ59_10155; ribonucleoside-diphosphate reductase beta chain: IPZ59_10150.
(4) dGDP => dGTP. ATP + dGDP <=> ADP + dGTP (R01857, EC 2.7.4.6). Catalysed by nucleoside-diphosphate kinase: IPZ59_06050.
(5) New starting compound: CDP => dCDP. dCDP + Thioredoxin disulfide + H2O <=> Thioredoxin + CDP (R02024, EC 1.17.4.1). Catalysed by ribonucleoside-diphosphate reductase alpha chain: IPZ59_10155; ribonucleoside-diphosphate reductase beta chain: IPZ59_10150.
(6) dCDP <=> dCTP. ATP + dCDP <=> ADP + dCTP (R02326, EC 2.7.4.6). Catalysed by nucleoside-diphosphate kinase: IPZ59_06050.
(7) New starting compound: UDP => dUDP. dUDP + Thioredoxin disulfide + H2O <=> Thioredoxin + UDP (R02018, EC 1.17.4.1). Catalysed by ribonucleoside-diphosphate reductase alpha chain: IPZ59_10155; ribonucleoside-diphosphate reductase beta chain: IPZ59_10150.
(8) dUDP <=> dUTP. ATP + dUDP <=> ADP + dUTP (R02331, EC 2.7.4.6). Catalysed by nucleoside-diphosphate kinase: IPZ59_06050.

## De novo pyrimidine biosynthesis, glutamine (+ PRPP) => UMP (module M00051, partly present)
(1) L-Glutamine => Carbamoyl phosphate. 2 ATP + L-Glutamine + HCO3- + H2O <=> 2 ADP + Orthophosphate + L-Glutamate + Carbamoyl phosphate (R00575, EC 6.3.5.5). Catalysed by carbamoyl-phosphate synthase large subunit: carB (IPZ59_02720); carbamoyl-phosphate synthase small subunit: carA (IPZ59_09285).
(2) Carbamoyl phosphate => N-Carbamoyl-L-aspartate. Carbamoyl phosphate + L-Aspartate <=> Orthophosphate + N-Carbamoyl-L-aspartate (R01397, EC 2.1.3.2). Catalysed by aspartate carbamoyltransferase catalytic subunit: IPZ59_07355.
(3) N-Carbamoyl-L-aspartate <=> (S)-Dihydroorotate. (S)-Dihydroorotate + H2O <=> N-Carbamoyl-L-aspartate (R01993, EC 3.5.2.3). Catalysed by dihydroorotase: IPZ59_08565, IPZ59_08605.
(4) (S)-Dihydroorotate <=> Orotate. (S)-Dihydroorotate + Quinone <=> Orotate + Hydroquinone (R01868, EC 1.3.5.2). Catalysed by dihydroorotate dehydrogenase: IPZ59_03030.
(5) Orotate + 5-Phospho-alpha-D-ribose 1-diphosphate <=> Orotidine 5'-phosphate. Orotidine 5'-phosphate + Diphosphate <=> Orotate + 5-Phospho-alpha-D-ribose 1-diphosphate (R01870, EC 2.4.2.10). Catalysed by orotate phosphoribosyltransferase: IPZ59_12110.
(6) Orotidine 5'-phosphate => UMP. Orotidine 5'-phosphate <=> UMP + CO2 (R00965, EC 4.1.1.23). Catalysed by orotidine-5'-phosphate decarboxylase: pyrF (IPZ59_03050).

## Pyrimidine deoxyribonucleotide biosynthesis, UDP => dTTP (module M00938, partly present)
(1) UDP => dUDP. Reaction R02018 (IPZ59_10155, IPZ59_10150), as in step 7 of module M00053.
(2) dUDP <=> dUTP. Reaction R02331 (IPZ59_06050), as in step 8 of module M00053.
(3) dUTP => dUMP. dUTP + H2O <=> dUMP + Diphosphate (R02100, EC 3.6.1.23). Catalysed by dUTP diphosphatase: dut (IPZ59_10735), dut (IPZ59_14440).
(4) dUMP => dTMP. dUMP + 5,10-Methylenetetrahydrofolate <=> Dihydrofolate + dTMP (R02101, EC 2.1.1.45). Catalysed by thymidylate synthase: IPZ59_10940.
(5) dTMP => dTDP. Reaction R02094. No gene is listed for this step.
(6) dTDP <=> dTTP. ATP + dTDP <=> ADP + dTTP (R02093, EC 2.7.4.6). Catalysed by nucleoside-diphosphate kinase: IPZ59_06050.

## Further reactions
- Uracil => UMP. UMP + Diphosphate <=> Uracil + 5-Phospho-alpha-D-ribose 1-diphosphate (R00966, EC 2.4.2.9). Catalysed by uracil phosphoribosyltransferase: upp (IPZ59_02865); pyrimidine operon attenuation protein / uracil phosphoribosyltransferase: pyrR (IPZ59_07350), IPZ59_08725.
- UMP => Uridine. UMP + H2O <=> Uridine + Orthophosphate (R00963, EC 3.1.3.5). Catalysed by 5'-nucleotidase: IPZ59_19760; 5'/3'-nucleotidase: surE (IPZ59_17350).
- Uridine => UMP. ATP + Uridine <=> ADP + UMP (R00964, EC 2.7.1.48). Catalysed by uridine kinase: udk (IPZ59_06410).
- Uridine => UMP. UTP + Uridine <=> UDP + UMP (R00967). Catalysed by uridine kinase: udk.
- Uridine => UMP. GTP + Uridine <=> GDP + UMP (R00968, EC 2.7.1.48). Catalysed by uridine kinase: udk.
- Uridine => UMP. ITP + Uridine <=> IDP + UMP (R00970). Catalysed by uridine kinase: udk.
- Uridine <=> Uracil. Uridine + Orthophosphate <=> Uracil + alpha-D-Ribose 1-phosphate (R01876, EC 2.4.2.3). Catalysed by uridine phosphorylase: IPZ59_03070.
- Uridine => UMP. dGTP + Uridine <=> dGDP + UMP (R01880). Catalysed by uridine kinase: udk.
- Uridine => UMP. dTTP + Uridine <=> dTDP + UMP (R02097). Catalysed by uridine kinase: udk.
- Uridine => UMP. dCTP + Uridine <=> dCDP + UMP (R02327). Catalysed by uridine kinase: udk.
- Uridine => UMP. dUTP + Uridine <=> dUDP + UMP (R02332). Catalysed by uridine kinase: udk.
- dUMP => Deoxyuridine. dUMP + H2O <=> Deoxyuridine + Orthophosphate (R02102, EC 3.1.3.5). Catalysed by 5'-nucleotidase: IPZ59_19760; 5'/3'-nucleotidase: surE.
- Deoxyuridine => dUMP. ATP + Deoxyuridine <=> ADP + dUMP (R02099, EC 2.7.1.21). Catalysed by thymidine kinase: IPZ59_05365.
- Deoxyuridine <=> Uracil. Deoxyuridine + Orthophosphate <=> Uracil + 2-Deoxy-D-ribose 1-phosphate (R02484, EC 2.4.2.3). Catalysed by uridine phosphorylase: IPZ59_03070.
- dTMP => Thymidine. dTMP + H2O <=> Thymidine + Orthophosphate (R01569, EC 3.1.3.5). Catalysed by 5'-nucleotidase: IPZ59_19760; 5'/3'-nucleotidase: surE.
- Thymidine => dTMP. ATP + Thymidine <=> ADP + dTMP (R01567, EC 2.7.1.21). Catalysed by thymidine kinase: IPZ59_05365.
- dTTP => dTMP. dTTP + H2O <=> dTMP + Diphosphate (R11323, EC 3.6.1.-). Catalysed by nucleoside triphosphate pyrophosphatase: maf (IPZ59_18480).
- UTP => UMP. UTP + H2O <=> UMP + Diphosphate (R00662, EC 3.6.1.-). Catalysed by nucleoside triphosphate pyrophosphatase: maf.
- CTP => CMP. CTP + H2O <=> CMP + Diphosphate (R00515, EC 3.6.1.-). Catalysed by nucleoside triphosphate pyrophosphatase: maf.
- Cytidine => CMP. ATP + Cytidine <=> ADP + CMP (R00513, EC 2.7.1.48). Catalysed by uridine kinase: udk.
- CMP => Cytidine. CMP + H2O <=> Cytidine + Orthophosphate (R00511, EC 3.1.3.5). Catalysed by 5'-nucleotidase: IPZ59_19760; 5'/3'-nucleotidase: surE.
- Cytidine => CMP. UTP + Cytidine <=> UDP + CMP (R00516). Catalysed by uridine kinase: udk.
- CMP <=> CDP. ATP + CMP <=> ADP + CDP (R00512, EC 2.7.4.25). Catalysed by CMP/dCMP kinase: IPZ59_01775.
- dCMP => dUMP. dCMP + H2O <=> dUMP + Ammonia (R01663, EC 3.5.4.12). Catalysed by dCMP deaminase: IPZ59_15110.
- dCMP => Deoxycytidine. dCMP + H2O <=> Deoxycytidine + Orthophosphate (R01664, EC 3.1.3.5). Catalysed by 5'-nucleotidase: IPZ59_19760; 5'/3'-nucleotidase: surE.
- Deoxycytidine => dCMP. ATP + Deoxycytidine <=> ADP + dCMP (R01666, EC 2.7.1.74). Catalysed by deoxyadenosine/deoxycytidine kinase: IPZ59_13745.
- dCMP <=> dCDP. ATP + dCMP <=> ADP + dCDP (R01665, EC 2.7.4.25). Catalysed by CMP/dCMP kinase: IPZ59_01775.
- 2'-Deoxy-5-hydroxymethylcytidine-5'-diphosphate => 2'-Deoxy-5-hydroxymethylcytidine-5'-triphosphate. 2'-Deoxy-5-hydroxymethylcytidine-5'-diphosphate + ATP <=> 2'-Deoxy-5-hydroxymethylcytidine-5'-triphosphate + ADP (R00139, EC 2.7.4.6). Catalysed by nucleoside-diphosphate kinase: IPZ59_06050.
- Deoxycytidine => Deoxyuridine. Deoxycytidine + H2O <=> Deoxyuridine + Ammonia (R02485, EC 3.5.4.5). Catalysed by cytidine deaminase: IPZ59_02930.
- Cytidine => CMP. GTP + Cytidine <=> GDP + CMP (R00517, EC 2.7.1.48). Catalysed by uridine kinase: udk.
- Cytidine => CMP. dATP + Cytidine <=> dADP + CMP (R01548). Catalysed by uridine kinase: udk.
- Cytidine => Uridine. Cytidine + H2O <=> Uridine + Ammonia (R01878, EC 3.5.4.5). Catalysed by cytidine deaminase: IPZ59_02930.
- Cytidine => CMP. dGTP + Cytidine <=> dGDP + CMP (R02091). Catalysed by uridine kinase: udk.
- Cytidine => CMP. dCTP + Cytidine <=> dCDP + CMP (R02371). Catalysed by uridine kinase: udk.
- Cytidine => CMP. dUTP + Cytidine <=> dUDP + CMP (R02372). Catalysed by uridine kinase: udk.
- 3'-UMP => Uridine. 3'-UMP + H2O <=> Uridine + Orthophosphate (R01877, EC 3.1.3.6). Catalysed by 5'/3'-nucleotidase: surE.
- 3'-CMP => Cytidine. 3'-CMP + H2O <=> Cytidine + Orthophosphate (R02370, EC 3.1.3.6). Catalysed by 5'/3'-nucleotidase: surE.

## Modules complete in this genome
- Pyrimidine ribonucleotide biosynthesis, UMP => UDP/UTP,CDP/CTP (M00052)
- Deoxyribonucleotide biosynthesis, ADP/GDP/CDP/UDP => dATP/dGTP/dCTP/dUTP (M00053)
